A KEGG organism pathway
Organism: Curtobacterium aetherium (Prokaryotes > Bacteria > Actinomycetota > Curtobacterium)
Projected from a reference pathway through KEGG orthologs, so not all of it need apply to this organism.
Only part of this genome's gene assignments is listed here.

## Reaction sequence 1 (genes listed for only part of it)
Step 1: D-Galactose <=> alpha-D-Galactose (R10619, EC 5.1.3.3). Catalysed by aldose 1-epimerase: KM842_07985.
Step 2: alpha-D-Galactose => alpha-D-Galactose 1-phosphate. ATP + alpha-D-Galactose <=> ADP + alpha-D-Galactose 1-phosphate (R01092, EC 2.7.1.6). Catalysed by galactokinase: galK (KM842_15125).
Step 3: alpha-D-Galactose 1-phosphate + UDP-glucose <=> UDP-alpha-D-galactose + D-Glucose 1-phosphate. UDP-glucose + alpha-D-Galactose 1-phosphate <=> D-Glucose 1-phosphate + UDP-alpha-D-galactose (R00955, EC 2.7.7.12). Catalysed by UDPglucose--hexose-1-phosphate uridylyltransferase: galT (KM842_15130).
Step 4: UDP-alpha-D-galactose <=> UDP-glucose. Reaction R00291.

## Further reactions
* D-Tagatose 6-phosphate <=> D-Tagatose 1,6-bisphosphate. D-Tagatose 6-phosphate + ATP <=> D-Tagatose 1,6-bisphosphate + ADP (R03236, EC 2.7.1.11). Catalysed by ATP-dependent phosphofructokinase / diphosphate-dependent phosphofructokinase: KM842_12865.
* D-Galactose <=> D-Tagatose (R13545, EC 5.3.1.4). Catalysed by L-arabinose isomerase: araA (KM842_01420).
* Lactose => alpha-D-Glucose + D-Galactose. Lactose + H2O <=> alpha-D-Glucose + D-Galactose (R01678, EC 3.2.1.23). Catalysed by beta-galactosidase: KM842_11185.
* alpha-D-Glucose <=> alpha-D-Glucose 6-phosphate. ATP + alpha-D-Glucose <=> ADP + alpha-D-Glucose 6-phosphate (R01786, EC 2.7.1.2). Catalysed by glucokinase: KM842_05260.
* Galactan => D-Galactose. Galactan + H2O <=> D-Galactose + Galactan (R01105, EC 3.2.1.23). Catalysed by beta-galactosidase: KM842_11185.
* D-Glucose 1-phosphate <=> UDP-glucose. UTP + D-Glucose 1-phosphate <=> Diphosphate + UDP-glucose (R00289, EC 2.7.7.9). Catalysed by UTP--glucose-1-phosphate uridylyltransferase: galU (KM842_15620).
* D-Glucose 1-phosphate <=> alpha-D-Glucose 6-phosphate (R00959, EC 5.4.2.2). Catalysed by phosphoglucomutase: pgm (KM842_10035).

This pathway is Galactose metabolism - Curtobacterium aetherium.
KEGG pathway cuf00052
Class: Metabolism > Carbohydrate metabolism

## Modules complete in this genome
* Galactose degradation, Leloir pathway, galactose => alpha-D-glucose-1P (M00632)
* UDP-Gal biosynthesis, Gal => UDP-Gal (M00554)
